# Ascorbate and aldarate metabolism - Thermanaerosceptrum fracticalcis
KEGG pathway tfr00053
Organism: Thermanaerosceptrum fracticalcis (Prokaryotes > Bacteria > Clostridia > Thermanaerosceptrum)
Derived from the reference map by orthology, which does not show that the pathway is active here.
Class: Metabolism > Carbohydrate metabolism

Reactions:
* D-Galactaro-1,4-lactone <=> 5-Dehydro-4-deoxy-D-glucarate (R10847, EC 5.5.1.27). Catalysed by D-galactarolactone cycloisomerase: BR63_01905, BR63_13330.
